# Peptidoglycan biosynthesis - Myxococcus landrumensis
KEGG pathway mlan00550
Organism: Myxococcus landrumensis (Prokaryotes > Bacteria > Myxococcota > Myxococcus)
Projected from a reference pathway through KEGG orthologs, so not all of it need apply to this organism.
Only part of this genome's gene assignments is listed here.
Class: Metabolism > Glycan biosynthesis and metabolism

Peptidoglycan is a macromolecule made of long aminosugar strands cross-linked by short peptides. It forms the cell wall in bacteria surrounding the cytoplasmic membrane. The glycan strands are typically comprised of repeating N-acetylglucosamine (GlcNAc) and N-acetylmuramic acid (MurNAc) disaccharides. Each MurNAc is linked to a peptide of three to five amino acid residues. Disaccharide subunits are first assembled on the cytoplasmic side of the bacterial membrane on a polyisoprenoid anchor (lipid I and II). Polymerization of disaccharide subunits by transglycosylases and cross-linking of glycan strands by transpeptidases occur on the other side of the membrane. Bacterial cell wall biosynthesis inhibitors form a major class of antibiotics.

Reactions:
- UDP-N-acetyl-alpha-D-glucosamine => UDP-N-acetyl-3-(1-carboxyvinyl)-D-glucosamine. Phosphoenolpyruvate + UDP-N-acetyl-alpha-D-glucosamine <=> UDP-N-acetyl-3-(1-carboxyvinyl)-D-glucosamine + Orthophosphate (R00660, EC 2.5.1.7). Catalysed by UDP-N-acetylglucosamine 1-carboxyvinyltransferase: murA (JY572_40220).
- UDP-N-acetylmuramoyl-L-alanine => UDP-N-acetylmuramoyl-L-alanyl-D-glutamate. ATP + UDP-N-acetylmuramoyl-L-alanine + D-Glutamate <=> ADP + Orthophosphate + UDP-N-acetylmuramoyl-L-alanyl-D-glutamate (R02783, EC 6.3.2.9). Catalysed by UDP-N-acetylmuramoylalanine--D-glutamate ligase: murD (JY572_36030).
- MurAc(oyl-L-Ala-D-gamma-Glu-L-Lys-D-Ala-D-Ala)-diphospho-undecaprenol => Undecaprenyl-diphospho-N-acetylmuramoyl-(N-acetylglucosamine)-L-alanyl-gamma-D-glutamyl-L-lysyl-D-alanyl-D-alanine. MurAc(oyl-L-Ala-D-gamma-Glu-L-Lys-D-Ala-D-Ala)-diphospho-undecaprenol + UDP-N-acetyl-alpha-D-glucosamine <=> Undecaprenyl-diphospho-N-acetylmuramoyl-(N-acetylglucosamine)-L-alanyl-gamma-D-glutamyl-L-lysyl-D-alanyl-D-alanine + UDP (R05662, EC 2.4.1.227). Catalysed by UDP-N-acetylglucosamine--N-acetylmuramyl-(pentapeptide) pyrophosphoryl-undecaprenol N-acetylglucosamine transferase: murG (JY572_36040).
- Undecaprenyl-diphospho-N-acetylmuramoyl-L-alanyl-D-glutamyl-meso-2,6-diaminopimeloyl-D-alanyl-D-alanine => Undecaprenyl-diphospho-N-acetylmuramoyl-(N-acetylglucosamine)-L-alanyl-D-glutamyl-meso-2,6-diaminopimeloyl-D-alanyl-D-alanine. Undecaprenyl-diphospho-N-acetylmuramoyl-L-alanyl-D-glutamyl-meso-2,6-diaminopimeloyl-D-alanyl-D-alanine + UDP-N-acetyl-alpha-D-glucosamine <=> Undecaprenyl-diphospho-N-acetylmuramoyl-(N-acetylglucosamine)-L-alanyl-D-glutamyl-meso-2,6-diaminopimeloyl-D-alanyl-D-alanine + UDP (R05032, EC 2.4.1.227). Catalysed by UDP-N-acetylglucosamine--N-acetylmuramyl-(pentapeptide) pyrophosphoryl-undecaprenol N-acetylglucosamine transferase: murG.
- trans,trans-Farnesyl diphosphate => di-trans,poly-cis-Undecaprenyl diphosphate. trans,trans-Farnesyl diphosphate + 8 Isopentenyl diphosphate <=> di-trans,poly-cis-Undecaprenyl diphosphate + 8 Diphosphate (R06447, EC 2.5.1.31). Catalysed by undecaprenyl diphosphate synthase: uppS (JY572_11705).

Other genes on the map:
- ftsW (JY572_36035): peptidoglycan glycosyltransferase [K03588; EC 2.4.99.28]
- mtgA (JY572_30210): peptidoglycan glycosyltransferase [K03814; EC 2.4.99.28]
- JY572_38965: PBP1A family penicillin-binding protein [K05366; EC 2.4.99.28, 3.4.16.4]
- pbpC (JY572_12365): penicillin-binding protein 1C [K05367; EC 2.4.99.28]
- mrdA (JY572_11215): penicillin-binding protein 2 [K05515; EC 3.4.16.4]
- mrdA (JY572_16270): penicillin-binding protein 2 [K05515; EC 3.4.16.4]
- rodA (JY572_11210): peptidoglycan glycosyltransferase [K05837; EC 2.4.99.28]
